Organism: Thryothorus ludovicianus. Proteins placed by automatic annotation (unreviewed entries).

Sub-pathway: 5-amino-1-(5-phospho-D-ribosyl)imidazole from N(2)-formyl-N(1)-(5-phospho-D-ribosyl)glycinamide
Step 2 of 2: phosphoribosylformylglycinamidine cyclo-ligase (EC 6.3.3.1); phosphoribosylamine--glycine ligase (EC 6.3.4.13); phosphoribosylglycinamide formyltransferase 1 (EC 2.1.2.2). Genes: Gart (THRLUD_R11332, A0A7K7YPG4)
  2-formamido-N(1)-(5-O-phospho-beta-D-ribosyl)acetamidine + ATP = 5-amino-1-(5-phospho-beta-D-ribosyl)imidazole + ADP + phosphate + H(+) [RHEA:23032]
  5-phospho-beta-D-ribosylamine + glycine + ATP = N(1)-(5-phospho-beta-D-ribosyl)glycinamide + ADP + phosphate + H(+) [RHEA:17453]
  N(1)-(5-phospho-beta-D-ribosyl)glycinamide + (6R)-10-formyltetrahydrofolate = N(2)-formyl-N(1)-(5-phospho-beta-D-ribosyl)glycinamide + (6S)-5,6,7,8-tetrahydrofolate + H(+) [RHEA:15053]

Sub-pathway: 5-amino-1-(5-phospho-D-ribosyl)imidazole-4-carboxamide from 5-amino-1-(5-phospho-D-ribosyl)imidazole-4-carboxylate
Step 2 of 2: adenylosuccinate lyase (EC 4.3.2.2). Genes: Adsl (THRLUD_R07650, A0A7K7YN07)
  (2S)-2-[5-amino-1-(5-phospho-beta-D-ribosyl)imidazole-4-carboxamido]succinate = 5-amino-1-(5-phospho-beta-D-ribosyl)imidazole-4-carboxamide + fumarate [RHEA:23920]
  N(6)-(1,2-dicarboxyethyl)-AMP = fumarate + AMP [RHEA:16853]

Sub-pathway: IMP from 5-formamido-1-(5-phospho-D-ribosyl)imidazole-4-carboxamide
Step 1 of 1: IMP cyclohydrolase (EC 3.5.4.10); phosphoribosylaminoimidazolecarboxamide formyltransferase (EC 2.1.2.3). Genes: Atic (THRLUD_R05037, A0A7K7YDC9)
  IMP + H2O = 5-formamido-1-(5-phospho-D-ribosyl)imidazole-4-carboxamide [RHEA:18445]
  (6R)-10-formyltetrahydrofolate + 5-amino-1-(5-phospho-beta-D-ribosyl)imidazole-4-carboxamide = 5-formamido-1-(5-phospho-D-ribosyl)imidazole-4-carboxamide + (6S)-5,6,7,8-tetrahydrofolate [RHEA:22192]
  10-formyldihydrofolate + 5-amino-1-(5-phospho-beta-D-ribosyl)imidazole-4-carboxamide = 5-formamido-1-(5-phospho-D-ribosyl)imidazole-4-carboxamide + 7,8-dihydrofolate [RHEA:59144]

Not placed at a step:
Other members. Genes: Airc (THRLUD_R04724, A0A7K7Y1H4)

Pathway: IMP biosynthesis via de novo pathway (purine metabolism) in Thryothorus ludovicianus.
